A KEGG organism pathway
Organism: Salinivibrio proteolyticus (Prokaryotes > Bacteria > other Gammaproteobacteria > Salinivibrio)
Genes are placed on KEGG's reference pathway by orthology. The organism may not use every step.

Reactions
* di-trans,poly-cis-Undecaprenyl diphosphate => di-trans,poly-cis-Undecaprenyl phosphate. di-trans,poly-cis-Undecaprenyl diphosphate + H2O <=> di-trans,poly-cis-Undecaprenyl phosphate + Orthophosphate (R05627, EC 3.6.1.27). Catalysed by undecaprenyl-diphosphatase: N7E60_01805; undecaprenyl-diphosphatase: N7E60_12295.
* UDP-N-acetyl-D-glucosamine + di-trans,poly-cis-Undecaprenyl phosphate => N-Acetyl-alpha-D-glucosaminyl-diphospho-ditrans,octacis-undecaprenol. UDP-N-acetyl-D-glucosamine + di-trans,poly-cis-Undecaprenyl phosphate <=> N-Acetyl-alpha-D-glucosaminyl-diphospho-ditrans,octacis-undecaprenol + UMP (R12859, EC 2.7.8.33). Catalysed by UDP-GlcNAc:undecaprenyl-phosphate/decaprenyl-phosphate GlcNAc-1-phosphate transferase: wecA (N7E60_09365).
* UDP-N-acetyl-alpha-D-glucosamine => UDP-2-acetamido-4-dehydro-2,6-dideoxyglucose. UDP-N-acetyl-alpha-D-glucosamine <=> UDP-2-acetamido-4-dehydro-2,6-dideoxyglucose + H2O (R10266, EC 4.2.1.135). Catalysed by UDP-N-acetylglucosamine 4,6-dehydratase: N7E60_09510.

The pathway described above: Teichoic acid biosynthesis - Salinivibrio proteolyticus
KEGG pathway spro00552
Class: Metabolism > Glycan biosynthesis and metabolism
